EMBL GEMs Bacillus akibai JCM 9157: Pentose phosphate pathway
Organism: Bacillus akibai JCM 9157
9 reactions and 11 genes.
The model file names no subsystems; reactions are grouped by the subsystem or pathway that their identifiers have in BiGG, VMH, KEGG or MetaCyc, so a group may be only a fragment of its pathway.

reaction | equation | compartment | EC | gene rule | PMID
2-dehydro-3-deoxy-phosphogluconate aldolase | 2-Dehydro-3-deoxy-D-gluconate 6-phosphate → Glyceraldehyde 3-phosphate + Pyruvate | cytosol | 4.1.2.55 | WP_035663887.1 | -
Transaldolase | Glyceraldehyde 3-phosphate + Sedoheptulose 7-phosphate ⇌ D-Erythrose 4-phosphate + D-Fructose 6-phosphate | cytosol | 2.2.1.2 | WP_035661953.1 or WP_035663908.1 | -
Transketolase | D-Erythrose 4-phosphate + D-Xylulose 5-phosphate ⇌ D-Fructose 6-phosphate + Glyceraldehyde 3-phosphate | cytosol | 2.2.1.1 | WP_035662681.1 or WP_035663742.1 | -
Transketolase | Alpha-D-Ribose 5-phosphate + D-Xylulose 5-phosphate ⇌ Glyceraldehyde 3-phosphate + Sedoheptulose 7-phosphate | cytosol | 2.2.1.1 | WP_035662681.1 or WP_035663742.1 | -
Glucose 6-phosphate dehydrogenase | D-Glucose 6-phosphate + Nicotinamide adenine dinucleotide phosphate ⇌ 6-phospho-D-glucono-1,5-lactone + H+ + Nicotinamide adenine dinucleotide phosphate - reduced | cytosol | 1.1.1.49 | WP_035663111.1 | -
6-phosphogluconolactonase | 6-phospho-D-glucono-1,5-lactone + H2O → 6-Phospho-D-gluconate + H+ | cytosol | 3.1.1.31 | WP_035663032.1 | -
Phosphogluconate dehydrogenase | 6-Phospho-D-gluconate + Nicotinamide adenine dinucleotide phosphate → CO2 + Nicotinamide adenine dinucleotide phosphate - reduced + D-Ribulose 5-phosphate | cytosol | 1.1.1.44 | WP_035662164.1 or WP_035667251.1 | -
Ribulose 5-phosphate 3-epimerase | D-Ribulose 5-phosphate ⇌ D-Xylulose 5-phosphate | cytosol | 5.1.3.1 | WP_035662554.1 | -
Ribose-5-phosphate isomerase | Alpha-D-Ribose 5-phosphate ⇌ D-Ribulose 5-phosphate | cytosol | 5.3.1.6 | WP_035661987.1 | -